Lipid metabolism > lipid droplet-associated activities > lipid droplet biogenesis factor (SEIPIN)
Ceratophyllum demersum, MapMan bin assignment (PLAZA 5.0)

Identifier: 5.9.1
Parent bin: Lipid metabolism > lipid droplet-associated activities

Genes assigned to this bin (2):
- CDE04G0871
- CDE02G2274
